Bacterial secretion system - Tateyamaria omphalii
KEGG pathway tom03070
Organism: Tateyamaria omphalii (Prokaryotes > Bacteria > Alphaproteobacteria > Tateyamaria)
Genes are placed on KEGG's reference pathway by orthology. The organism may not use every step.
Class: Environmental Information Processing > Membrane transport

[Genes]
* BWR18_09940: transporter [K12340]
* BWR18_06420: hypothetical protein [K11003]
* BWR18_06425: ABC transporter [K11004]
* BWR18_20815: type II secretion system protein GspD [K02453]
* BWR18_20805: general secretion pathway protein GspF [K02455]
* BWR18_20860: type II secretion system protein GspG [K02456]
* BWR18_20855: hypothetical protein [K02457]
* BWR18_20850: hypothetical protein [K02458]
* BWR18_20845: hypothetical protein [K02459]
* BWR18_20840: hypothetical protein [K02460]
* BWR18_20830: hypothetical protein [K02462]
* BWR18_20810: type II secretion system protein GspE [K02454; EC 7.4.2.8]
* BWR18_02125: protein-export membrane protein SecD [K03072]
* BWR18_02130: protein-export membrane protein SecF [K03074]
* BWR18_13410: preprotein translocase subunit SecE [K03073]
* BWR18_04690: preprotein translocase subunit SecG [K03075]
* BWR18_13035: preprotein translocase subunit SecY [K03076]
* BWR18_02120: preprotein translocase subunit YajC [K03210]
* BWR18_12925: membrane protein insertase YidC [K03217]
* BWR18_16800: preprotein translocase subunit SecA [K03070; EC 7.4.2.8]
* BWR18_04855: signal recognition particle-docking protein FtsY [K03110]
* BWR18_16530: protein-export chaperone SecB [K03071]
* BWR18_13935: signal recognition particle protein [K03106; EC 3.6.5.4]
* BWR18_08590: Sec-independent protein translocase TatA [K03116]
* BWR18_08585: twin arginine-targeting protein translocase TatB [K03117]
* BWR18_08580: preprotein translocase subunit TatC [K03118]
* BWR18_14820: fimbrial protein [K11904]
* BWR18_07745: hypothetical protein [K11904]
* BWR18_10190: hypothetical protein [K11903]
* BWR18_10125: hypothetical protein [K11891]
* BWR18_10130: hypothetical protein [K11892]
* BWR18_10185: ClpV1 family T6SS ATPase [K11907]
